Glyoxylate cycle in Microthlaspi erraticum

Class: Carbohydrate metabolism. Proteins placed by automatic annotation (unreviewed entries).

Sub-pathway: (S)-malate from isocitrate
Step 1 of 2: isocitrate lyase (EC 4.1.3.1). Genes: MERR_LOCUS17127 (A0A6D2IPP3), MERR_LOCUS31130 (A0A6D2K6K5)
  D-threo-isocitrate = glyoxylate + succinate [RHEA:13245]
Step 2 of 2: malate synthase (EC 2.3.3.9). Genes: MERR_LOCUS21224 (A0A6D2J368)
  glyoxylate + acetyl-CoA + H2O = (S)-malate + CoA + H(+) [RHEA:18181]
